L-leucine degradation in Oceanites oceanicus

Class: Amino-acid degradation. Proteins placed by automatic annotation (unreviewed entries).

Sub-pathway: (S)-3-hydroxy-3-methylglutaryl-CoA from 3-isovaleryl-CoA
Step 1 of 3: isovaleryl-CoA dehydrogenase (EC 1.3.8.4); short-chain acyl-CoA dehydrogenase (EC 1.3.8.1). Genes: Ivd (OCEOCE_R07761, A0A7K8U3H9)
  3-methylbutanoyl-CoA + oxidized [electron-transfer flavoprotein] + H(+) = 3-methylbut-2-enoyl-CoA + reduced [electron-transfer flavoprotein] [RHEA:12276]
  hexanoyl-CoA + oxidized [electron-transfer flavoprotein] + H(+) = (2E)-hexenoyl-CoA + reduced [electron-transfer flavoprotein] [RHEA:43464]
  pentanoyl-CoA + oxidized [electron-transfer flavoprotein] + H(+) = (2E)-pentenoyl-CoA + reduced [electron-transfer flavoprotein] [RHEA:43456]
  butanoyl-CoA + oxidized [electron-transfer flavoprotein] + H(+) = (2E)-butenoyl-CoA + reduced [electron-transfer flavoprotein] [RHEA:24004]
Step 2 of 3: methylcrotonoyl-CoA carboxylase (EC 6.4.1.4). Genes: Mccc2_0 (OCEOCE_R10367, A0A7K8UGV8), Mccc2_1 (OCEOCE_R02650, A0A7K8UIS1)
  3-methylbut-2-enoyl-CoA + hydrogencarbonate + ATP = 3-methyl-(2E)-glutaconyl-CoA + ADP + phosphate + H(+) [RHEA:13589]
